GMP biosynthesis in Desulfosudis oleivorans Hxd3

Class: Purine metabolism. Proteins placed by automatic annotation (unreviewed entries).

Sub-pathway: GMP from XMP (L-Gln route)
Step 1 of 1: GMP synthase (glutamine-hydrolyzing) (EC 6.3.5.2). Genes: guaA (Dole_0966, A8ZWG8)
  XMP + L-glutamine + ATP + H2O = GMP + L-glutamate + AMP + diphosphate + 2 H(+) [RHEA:11680]

Not placed at a step:
Other members. Genes: Dole_2680 (A8ZXA4)
